Pathway: One carbon pool by folate - Solitalea canadensis
KEGG pathway scn00670
Organism: Solitalea canadensis (Prokaryotes > Bacteria > Bacteroidota > Solitalea)
Derived from the reference map by orthology, which does not show that the pathway is active here.
Class: Metabolism > Metabolism of cofactors and vitamins

C1-unit interconversion, prokaryotes (module M00140, complete in this genome)
Step 1: Tetrahydrofolate <=> 5,10-Methylenetetrahydrofolate. 5,10-Methylenetetrahydrofolate + Glycine + H2O <=> Tetrahydrofolate + L-Serine (R00945, EC 2.1.2.1). Catalysed by glycine hydroxymethyltransferase: Solca_4333.
Step 2: 5,10-Methylenetetrahydrofolate <=> 5,10-Methenyltetrahydrofolate. 5,10-Methylenetetrahydrofolate + NADP+ <=> 5,10-Methenyltetrahydrofolate + NADPH (R01220, EC 1.5.1.5). Catalysed by methylenetetrahydrofolate dehydrogenase (NADP+) / methenyltetrahydrofolate cyclohydrolase: Solca_1903.
Step 3: 5,10-Methenyltetrahydrofolate <=> 10-Formyltetrahydrofolate. 5,10-Methenyltetrahydrofolate + H2O <=> 10-Formyltetrahydrofolate + H+ (R01655, EC 3.5.4.9). Catalysed by methylenetetrahydrofolate dehydrogenase (NADP+) / methenyltetrahydrofolate cyclohydrolase: Solca_1903.
Step 4: 10-Formyltetrahydrofolate <=> Tetrahydrofolate. Tetrahydrofolate + Formate + ATP <=> ADP + Orthophosphate + 10-Formyltetrahydrofolate (R00943, EC 6.3.4.3). Catalysed by formate--tetrahydrofolate ligase: Solca_3152.

Methionine degradation (module M00035, complete in this genome)
Step 1: L-Methionine => S-Adenosyl-L-methionine. Orthophosphate + Diphosphate + S-Adenosyl-L-methionine <=> ATP + L-Methionine + H2O (R00177, EC 2.5.1.6). Catalysed by S-adenosylmethionine synthetase: Solca_3752.
Step 2: S-Adenosyl-L-methionine => S-Adenosyl-L-homocysteine. S-Adenosyl-L-methionine + DNA cytosine <=> S-Adenosyl-L-homocysteine + 5-Methylcytosine in DNA (R04858, EC 2.1.1.37). Catalysed by DNA (cytosine-5)-methyltransferase 1: Solca_1820.
Step 3: S-Adenosyl-L-homocysteine => L-Homocysteine. S-Adenosyl-L-homocysteine + H2O <=> Adenosine + L-Homocysteine (R00192, EC 3.13.2.1). Catalysed by adenosylhomocysteinase: Solca_4438.
Step 4: L-Serine + L-Homocysteine => L-Cystathionine. L-Serine + L-Homocysteine <=> L-Cystathionine + H2O (R01290, EC 4.2.1.22). Catalysed by cystathionine beta-synthase: Solca_1154.

Further reactions
  5-Methyltetrahydrofolate <=> Tetrahydrofolate. 5-Methyltetrahydrofolate + L-Homocysteine <=> Tetrahydrofolate + L-Methionine (R00946, EC 2.1.1.13). Catalysed by 5-methyltetrahydrofolate--homocysteine methyltransferase: Solca_3209.
  Tetrahydrofolate <=> 5,10-Methylenetetrahydrofolate. [Protein]-S8-aminomethyldihydrolipoyllysine + Tetrahydrofolate <=> Dihydrolipoylprotein + 5,10-Methylenetetrahydrofolate + Ammonia (R04125, EC 2.1.2.10). Catalysed by glycine cleavage system T protein (aminomethyltransferase): Solca_3221.
  5,10-Methylenetetrahydrofolate <=> Dihydrofolate. dUMP + 5,10-Methylenetetrahydrofolate <=> Dihydrofolate + dTMP (R02101, EC 2.1.1.45). Catalysed by thymidylate synthase: Solca_2292.
  Dihydrofolate <=> Tetrahydrofolate. Tetrahydrofolate + NAD+ <=> Dihydrofolate + NADH + H+ (R00936, EC 1.5.1.3). Catalysed by dihydrofolate reductase: Solca_2293.
  Dihydrofolate <=> Tetrahydrofolate. Tetrahydrofolate + NADP+ <=> Dihydrofolate + NADPH + H+ (R00939, EC 1.5.1.3). Catalysed by dihydrofolate reductase: Solca_2293.
  5,10-Methylenetetrahydrofolate => 5-Methyltetrahydrofolate. 5-Methyltetrahydrofolate + NAD+ <=> 5,10-Methylenetetrahydrofolate + NADH + H+ (R07168, EC 1.5.1.54). Catalysed by methylenetetrahydrofolate reductase (NADH): Solca_3210.
  5,10-Methenyltetrahydrofolate => Folinic acid. Folinic acid <=> 5,10-Methenyltetrahydrofolate + H2O (R02300, EC 2.1.2.10). Catalysed by glycine cleavage system T protein (aminomethyltransferase): Solca_3221.
  Folinic acid => 5,10-Methenyltetrahydrofolate. ATP + Folinic acid + H+ <=> ADP + Orthophosphate + 5,10-Methenyltetrahydrofolate (R02301, EC 6.3.3.2). Catalysed by 5-formyltetrahydrofolate cyclo-ligase: Solca_4044.
  5,10-Methenyltetrahydrofolate => Tetrahydrofolate. 5'-Phosphoribosylglycinamide + 5,10-Methenyltetrahydrofolate + H2O <=> 5'-Phosphoribosyl-N-formylglycinamide + Tetrahydrofolate (R04326, EC 2.1.2.2). Catalysed by phosphoribosylglycinamide formyltransferase 1: Solca_0357.
  10-Formyltetrahydrofolate <=> Tetrahydrofolate. 10-Formyltetrahydrofolate + 5'-Phosphoribosylglycinamide <=> Tetrahydrofolate + 5'-Phosphoribosyl-N-formylglycinamide (R04325, EC 2.1.2.2). Catalysed by phosphoribosylglycinamide formyltransferase 1: Solca_0357.
  10-Formyltetrahydrofolate <=> Tetrahydrofolate. 10-Formyltetrahydrofolate + 1-(5'-Phosphoribosyl)-5-amino-4-imidazolecarboxamide <=> Tetrahydrofolate + 1-(5'-Phosphoribosyl)-5-formamido-4-imidazolecarboxamide (R04560, EC 2.1.2.3). Catalysed by phosphoribosylaminoimidazolecarboxamide formyltransferase / IMP cyclohydrolase: Solca_0356.
  Folate => Tetrahydrofolate. Tetrahydrofolate + 2 NAD+ <=> Folate + 2 NADH + 2 H+ (R00937, EC 1.5.1.3). Catalysed by dihydrofolate reductase: Solca_2293.
  Folate => Tetrahydrofolate. Tetrahydrofolate + 2 NADP+ <=> Folate + 2 NADPH + 2 H+ (R00940, EC 1.5.1.3). Catalysed by dihydrofolate reductase: Solca_2293.
  Folate <=> Dihydrofolate. Dihydrofolate + NAD+ <=> Folate + NADH + H+ (R02235, EC 1.5.1.3). Catalysed by dihydrofolate reductase: Solca_2293.
  Folate <=> Dihydrofolate. Dihydrofolate + NADP+ <=> Folate + NADPH + H+ (R02236, EC 1.5.1.3). Catalysed by dihydrofolate reductase: Solca_2293.

Other genes on the map
  Solca_4446: glycine dehydrogenase, decarboxylating [K00281; EC 1.4.4.2]
  Solca_1309: dihydrolipoamide dehydrogenase [K00382; EC 1.8.1.4]
  Solca_2674: dihydrolipoamide dehydrogenase [K00382; EC 1.8.1.4]
  Solca_3096: dihydrolipoamide dehydrogenase [K00382; EC 1.8.1.4]
  Solca_4351: glycine cleavage system H protein [K02437]

Modules complete in this genome
  Tetrahydrofolate biosynthesis, GTP => THF (M00126)
  Methionine degradation (M00035)
  C1-unit interconversion, prokaryotes (M00140)
  Glycine cleavage system (M00621)
